Organism: Tamilnaduibacter salinus. Proteins placed by automatic annotation (unreviewed entries).

Sub-pathway: UMP from uracil
Step 1 of 1: uracil phosphoribosyltransferase (EC 2.4.2.9). Genes: upp (CF392_00955, A0A2A2I5S2)
  UMP + diphosphate = 5-phospho-alpha-D-ribose 1-diphosphate + uracil [RHEA:13017]

Pathway: UMP biosynthesis via salvage pathway (pyrimidine metabolism) in Tamilnaduibacter salinus.
